Tyrosine metabolism - Microbacterium pratiae 2P06AB
KEGG pathway mpra00350
Organism: Microbacterium pratiae 2P06AB
Projected from a reference pathway through KEGG orthologs, so not all of it need apply to this organism.
Only part of this genome's gene assignments is listed here.
Class: Metabolism > Amino acid metabolism

Reactions:
* 3,4-Dihydroxyphenylethyleneglycol <=> 3,4-Dihydroxymandelaldehyde. 3,4-Dihydroxyphenylethyleneglycol + NAD+ <=> 3,4-Dihydroxymandelaldehyde + NADH + H+ (R04880, EC 1.1.1.1). Catalysed by acetaldehyde dehydrogenase / alcohol dehydrogenase: adhE (AA0Y20_08525).
